# RNA biosynthesis > transcriptional regulation > transcriptional repression > transcriptional co-repressor (AFP/NINJA)

Organism: Saccharum spontaneum
Source: MapMan bin assignment (PLAZA 5.0)

Genes assigned to this bin (14):
- Sspon.02G0003810-2B
- Sspon.01G0006250-1P
- Sspon.02G0003810-3C
- Sspon.01G0040490-2C
- Sspon.01G0006250-1A
- Sspon.01G0006250-3P
- Sspon.07G0002420-1A
- Sspon.01G0006250-2P
- Sspon.07G0002420-1P
- Sspon.01G0006250-3D
- Sspon.07G0002420-2B
- Sspon.01G0006250-2B
- Sspon.02G0003810-1A
- Sspon.01G0012490-1A

Identifier: 15.5.51.3
Parent bin: RNA biosynthesis > transcriptional regulation > transcriptional repression
